Pathway: Vascular smooth muscle contraction - Emydura macquarii macquarii (eastern short-necked turtle)
KEGG pathway emq04270
Organism: Emydura macquarii macquarii (eastern short-necked turtle) (Eukaryotes > Animals > Reptiles > Testudines)
Derived from the reference map by orthology, which does not show that the pathway is active here.
Only part of this genome's gene assignments is listed here.
Class: Organismal Systems > Circulatory system

Interactions and regulation (reference wiring, genes placed by orthology):
* Key: -> activation, -| inhibition, => induced expression, =| repressed expression, --- binding, -+- dissociation, ..> indirect effect, -/- lost interaction, ... state change.
* Calcium cation -> CALML4 group (CALML4, CALM1, CALM3, CALM2, CALML6, 137144522 [CALM], 137163117 [CALM])
* CALML4 group -> MYLK group (MYLK, MYLK3, MYLK2, MYLK4, 137158482 [MYLK])
* L-Noradrenaline -> ADRA1B/ADRA1D
* ADRA1B/ADRA1D -> GNA11/137167121 [GNAQ]; GNA13
* GNA11/137167121 [GNAQ] -> PLA2G6/137165966 [PLA2G]; PLCB3 group (PLCB3, PLCB2, PLCB4, PLCB1)
* PLA2G6/137165966 [PLA2G] -> Arachidonate
* PLCB3 group -> D-myo-Inositol 1,4,5-trisphosphate; Diacylglycerol
* D-myo-Inositol 1,4,5-trisphosphate -> ITPR1/ITPR2
* Diacylglycerol -> PRKCA group (PRKCA, PRKCB, PRKCG, PRKCD, PRKCE, PRKCQ)
* PRKCA group -> ARAF/BRAF/RAF1
* ARAF/BRAF/RAF1 -> MAP2K1/MAP2K2 (phosphorylation)
* MAP2K1/MAP2K2 -> MAPK1/MAPK3 (phosphorylation)
* MAPK1/MAPK3 -> CALD1 (phosphorylation)
* GNA13 -> AVPR1A/AVPR1B; ARHGEF12/ARHGEF1/ARHGEF11
* AVPR1A/AVPR1B -> GNA11/137167121 [GNAQ]
* ARHGEF12/ARHGEF1/ARHGEF11 -> RHOA/137155848 [RHOA]
* RHOA/137155848 [RHOA] -> ROCK1/ROCK2
* ROCK1/ROCK2 -| PPP1CA group (PPP1CA, PPP1CC, PPP1CB, PPP1R12A, PPP1R12B, PPP1R12C)
* 20-HETE -| KCNMA1
* EDN1 -> EDNRA
* EDNRA -> GNA11/137167121 [GNAQ]; GNA13
* 137143658 [AVP] -> AVPR1A/AVPR1B
* Adenosine -> ADORA2A/ADORA2B/137149978 [ADORA2A]
* ADORA2A/ADORA2B/137149978 [ADORA2A] -> GNAS
* GNAS -> ADCY1 group (ADCY1, ADCY2, ADCY3, ADCY4, ADCY5, ADCY6, ADCY7, ADCY8, ADCY9)
* ADCY1 group -> 3',5'-Cyclic AMP
* 3',5'-Cyclic AMP -> PRKACB/PRKACA
* PRKACB/PRKACA -> KCNMA1
* PRKACB/PRKACA -| MYLK group; ITPR1/ITPR2
* AGTR1 -> GNA11/137167121 [GNAQ]; GNA13
* Prostaglandin I2 -> PTGIR
* PTGIR -> GNAS
* 14,15-EET/11,12-EET/8,9-EET -> KCNMA1
* Nitric oxide -> GUCY1A1 group (GUCY1A1, GUCY1A2, GUCY1B1, 137163153 [GUCY1B])
* GUCY1A1 group -> 3',5'-Cyclic GMP
* 3',5'-Cyclic GMP -> PRKG1
* PRKG1 -> KCNMA1; PPP1CA group

Genes:
* MYLK (137153822): myosin-light-chain kinase [K00907; EC 2.7.11.18]
* MYLK3 (137154640): myosin-light-chain kinase [K00907; EC 2.7.11.18]
* MYLK2 (137156956): myosin-light-chain kinase [K00907; EC 2.7.11.18]
* 137158482: myosin-light-chain kinase [K00907; EC 2.7.11.18]
* MYLK4 (137162697): myosin-light-chain kinase [K00907; EC 2.7.11.18]
* 137165966: basic phospholipase A2 Tbo-G6D49-like isoform X1 [K01047; EC 3.1.1.4]
* 137144522: calmodulin [K02183]
* CALML4 (137158301): calmodulin [K02183]
* CALM1 (137158528): calmodulin [K02183]
* CALM3 (137158855): calmodulin [K02183]
* 137163117: calmodulin [K02183]
* CALM2 (137164316): calmodulin [K02183]
* CALML6 (137165765): calmodulin [K02183]
* PRKCA (137152605): classical protein kinase C alpha type [K02677; EC 2.7.11.13]
* ADRA1B (137165265): adrenergic receptor alpha-1B [K04136]
* ADRA1D (137143644): adrenergic receptor alpha-1D [K04137]
* AGTR1 (137157800): angiotensin II receptor type 1 [K04166]
* EDNRA (137155549): endothelin receptor type A [K04197]
* AVPR1A (137163795): arginine vasopressin receptor 1A [K04226]
* AVPR1B (137142304): arginine vasopressin receptor 1B [K04227]
* PTGIR (137159073): prostacyclin receptor [K04263]
* 137149978: adenosine receptor A2a [K04266]
* ADORA2A (137154402): adenosine receptor A2a [K04266]
* ADORA2B (137164859): adenosine receptor A2b [K04267]
* PRKACB (137146921): protein kinase A [K04345; EC 2.7.11.11]
* PRKACA (137163540): protein kinase A [K04345; EC 2.7.11.11]
* BRAF (137145437): B-Raf proto-oncogene serine/threonine-protein kinase [K04365; EC 2.7.11.1]
* RAF1 (137150084): RAF proto-oncogene serine/threonine-protein kinase [K04366; EC 2.7.11.1]
* MAP2K1 (137158024): mitogen-activated protein kinase kinase 1 [K04368; EC 2.7.12.2]
* MAP2K2 (137159703): mitogen-activated protein kinase kinase 2 [K04369; EC 2.7.12.2]
* MAPK1 (137147572): mitogen-activated protein kinase 1/3 [K04371; EC 2.7.11.24]
* MAPK3 (137163585): mitogen-activated protein kinase 1/3 [K04371; EC 2.7.11.24]
* 137155848: Ras homolog gene family, member A [K04513]
* RHOA (137161776): Ras homolog gene family, member A [K04513]
* ROCK1 (137152322): Rho-associated protein kinase 1 [K04514; EC 2.7.11.39]
* GNAS (137157049): guanine nucleotide-binding protein G(s) subunit alpha [K04632]
* 137167121: guanine nucleotide-binding protein G(q) subunit alpha [K04634]
* GNA11 (137160216): guanine nucleotide-binding protein subunit alpha-11 [K04635]
* GNA13 (137152599): guanine nucleotide-binding protein subunit alpha-13 [K04639]
* CACNA1C (137145465): voltage-dependent calcium channel L type alpha-1C [K04850]
* CACNA1D (137150322): voltage-dependent calcium channel L type alpha-1D [K04851]
* CACNA1S (137142430): voltage-dependent calcium channel L type alpha-1S [K04857]
* KCNMA1 (137147437): potassium large conductance calcium-activated channel subfamily M alpha member 1 [K04936]
* ITPR1 (137150443): inositol 1,4,5-triphosphate receptor type 1 [K04958]
* ITPR2 (137160625): inositol 1,4,5-triphosphate receptor type 2 [K04959]
* 137143658: arginine vasopressin [K05242]
* PLCB3 (137150250): phosphatidylinositol phospholipase C, beta [K05858; EC 3.1.4.11]
* PLCB2 (137159698): phosphatidylinositol phospholipase C, beta [K05858; EC 3.1.4.11]
* PLCB4 (137164429): phosphatidylinositol phospholipase C, beta [K05858; EC 3.1.4.11]
* PLCB1 (137164432): phosphatidylinositol phospholipase C, beta [K05858; EC 3.1.4.11]
* PRKCD (137166368): novel protein kinase C delta type [K06068; EC 2.7.11.13]
* PPP1CA (137142625): serine/threonine-protein phosphatase PP1 catalytic subunit [K06269; EC 3.1.3.16]
* PPP1CC (137147453): serine/threonine-protein phosphatase PP1 catalytic subunit [K06269; EC 3.1.3.16]
* PPP1CB (137164172): serine/threonine-protein phosphatase PP1 catalytic subunit [K06269; EC 3.1.3.16]
* PPP1R12A (137160910): protein phosphatase 1 regulatory subunit 12A [K06270]
* PRKG1 (137156108): cGMP-dependent protein kinase 1 [K07376; EC 2.7.11.12]
* ARHGEF12 (137164205): Rho guanine nucleotide exchange factor 12 [K07532]
* ADCY1 (137154607): adenylate cyclase 1 [K08041; EC 4.6.1.1]
* ADCY2 (137167317): adenylate cyclase 2 [K08042; EC 4.6.1.1]
* ADCY3 (137142083): adenylate cyclase 3 [K08043; EC 4.6.1.1]
* ADCY4 (137149824): adenylate cyclase 4 [K08044; EC 4.6.1.1]
* ADCY5 (137153824): adenylate cyclase 5 [K08045; EC 4.6.1.1]
* ADCY6 (137140979): adenylate cyclase 6 [K08046; EC 4.6.1.1]
* ADCY7 (137154916): adenylate cyclase 7 [K08047; EC 4.6.1.1]
* ADCY8 (137141459): adenylate cyclase 8 [K08048; EC 4.6.1.1]
* ADCY9 (137155113): adenylate cyclase 9 [K08049; EC 4.6.1.1]
* ARAF (137155757): A-Raf proto-oncogene serine/threonine-protein kinase [K08845; EC 2.7.11.1]
* 137143144: myosin heavy chain 9/10/11/14 [K10352]
* MYH10 (137152797): myosin heavy chain 9/10/11/14 [K10352]
* MYH11 (137155083): myosin heavy chain 9/10/11/14 [K10352]
* MYH9 (137160683): myosin heavy chain 9/10/11/14 [K10352]
* GUCY1A1 (137155512): guanylate cyclase soluble subunit alpha [K12318; EC 4.6.1.2]
* GUCY1A2 (137165999): guanylate cyclase soluble subunit alpha [K12318; EC 4.6.1.2]
* GUCY1B1 (137155511): guanylate cyclase soluble subunit beta [K12319; EC 4.6.1.2]
* 137163153: guanylate cyclase soluble subunit beta [K12319; EC 4.6.1.2]
* CALD1 (137160577): caldesmon [K12327]
* PPP1R12B (137142194): protein phosphatase 1 regulatory subunit 12B [K12329]
* ARHGEF1 (137163509): Rho guanine nucleotide exchange factor 1 [K12330]
* ARHGEF11 (137167322): Rho guanine nucleotide exchange factor 11 [K12331]
* PLA2G6 (137160714): calcium-independent phospholipase A2 [K16343; EC 3.1.1.4]
* EDN1 (137166564): endothelin-1 [K16366]
* ROCK2 (137150752): Rho-associated protein kinase 2 [K17388; EC 2.7.11.39]
* PPP1R12C (137155713): protein phosphatase 1 regulatory subunit 12C isoform X1 [K17457]
* PRKCE (137164304): novel protein kinase C epsilon type [K18050; EC 2.7.11.13]
* PRKCQ (137144610): novel protein kinase C theta type [K18052; EC 2.7.11.13]
* PRKCB (137144142): classical protein kinase C beta type [K19662; EC 2.7.11.13]
* PRKCG (137151981): classical protein kinase C gamma type [K19663; EC 2.7.11.13]
